EMBL GEMs Ilumatobacter nonamiensis YM16 303: Transport, Inner Membrane
Organism: Ilumatobacter nonamiensis YM16 303
100 reactions and 49 genes.
The model file names no subsystems; reactions are grouped by the subsystem or pathway that their identifiers have in BiGG, VMH, KEGG or MetaCyc, so a group may be only a fragment of its pathway.

1. 1,2 diacylglycerol transport via flipping (periplasm to cytoplasm, n-C16:0)
   1,2-Diacyl-sn-glycerol (dihexadecanoyl, n-C16:0) [periplasm] => 1,2-Diacyl-sn-glycerol (dihexadecanoyl, n-C16:0) [cytosol]

2. 2-Acyl-sn-glycero-3-phosphatidate (n-C12:0) transporter via facilitated diffusion (periplasm)
   2-dodecanoyl-sn-glycerol 3-phosphate [periplasm] => 2-dodecanoyl-sn-glycerol 3-phosphate [cytosol]

3. 2-Acyl-sn-glycero-3-phosphatidate (n-C14:0) transporter via facilitated diffusion (periplasm)
   2-tetradecanoyl-sn-glycerol 3-phosphate [periplasm] => 2-tetradecanoyl-sn-glycerol 3-phosphate [cytosol]

4. 2-Acyl-sn-glycero-3-phosphatidate (n-C14:1) transporter via facilitated diffusion (periplasm)
   2-tetradec-7-enoyl-sn-glycerol 3-phosphate [periplasm] => 2-tetradec-7-enoyl-sn-glycerol 3-phosphate [cytosol]

5. 2-Acyl-sn-glycero-3-phosphoethanolamine (n-C12:0) transporter via facilitated diffusion (periplasm)
   2-Acyl-sn-glycero-3-phosphoethanolamine (n-C12:0) [periplasm] => 2-Acyl-sn-glycero-3-phosphoethanolamine (n-C12:0) [cytosol]

6. 2-Acyl-sn-glycero-3-phosphoethanolamine (n-C14:0) transporter via facilitated diffusion (periplasm)
   2-Acyl-sn-glycero-3-phosphoethanolamine (n-C14:0) [periplasm] => 2-Acyl-sn-glycero-3-phosphoethanolamine (n-C14:0) [cytosol]

7. 2-Acyl-sn-glycero-3-phosphoethanolamine (n-C14:1) transporter via facilitated diffusion (periplasm)
   2-Acyl-sn-glycero-3-phosphoethanolamine (n-C14:1) [periplasm] => 2-Acyl-sn-glycero-3-phosphoethanolamine (n-C14:1) [cytosol]

8. 2-Acyl-sn-glycero-3-phosphoethanolamine (n-C16:0) transporter via facilitated diffusion (periplasm)
   2-Acyl-sn-glycero-3-phosphoethanolamine (n-C16:0) [periplasm] => 2-Acyl-sn-glycero-3-phosphoethanolamine (n-C16:0) [cytosol]

9. 2-Acyl-sn-glycero-3-phosphoethanolamine (n-C16:1) transporter via facilitated diffusion (periplasm)
   2-Acyl-sn-glycero-3-phosphoethanolamine (n-C16:1) [periplasm] => 2-Acyl-sn-glycero-3-phosphoethanolamine (n-C16:1) [cytosol]

10. 2-Acyl-sn-glycero-3-phosphoethanolamine (n-C18:0) transporter via facilitated diffusion (periplasm)
   2-Acyl-sn-glycero-3-phosphoethanolamine (n-C18:0) [periplasm] => 2-Acyl-sn-glycero-3-phosphoethanolamine (n-C18:0) [cytosol]

11. 2-Acyl-sn-glycero-3-phosphoethanolamine (n-C18:1) transporter via facilitated diffusion (periplasm)
   2-Acyl-sn-glycero-3-phosphoethanolamine (n-C18:1) [periplasm] => 2-Acyl-sn-glycero-3-phosphoethanolamine (n-C18:1) [cytosol]

12. 2-Acyl-sn-glycero-3-phosphoglycerol (n-C12:0) transporter via facilitated diffusion (periplasm)
   2-Acyl-sn-glycero-3-phosphoglycerol (n-C12:0) [periplasm] => 2-Acyl-sn-glycero-3-phosphoglycerol (n-C12:0) [cytosol]

13. 2-Acyl-sn-glycero-3-phosphoglycerol (n-C14:0) transporter via facilitated diffusion (periplasm)
   2-Acyl-sn-glycero-3-phosphoglycerol (n-C14:0) [periplasm] => 2-Acyl-sn-glycero-3-phosphoglycerol (n-C14:0) [cytosol]

14. 2-Acyl-sn-glycero-3-phosphoglycerol (n-C14:1) transporter via facilitated diffusion (periplasm)
   2-Acyl-sn-glycero-3-phosphoglycerol (n-C14:1) [periplasm] => 2-Acyl-sn-glycero-3-phosphoglycerol (n-C14:1) [cytosol]

15. 2-Acyl-sn-glycero-3-phosphoglycerol (n-C16:0) transporter via facilitated diffusion (periplasm)
   2-Acyl-sn-glycero-3-phosphoglycerol (n-C16:0) [periplasm] => 2-Acyl-sn-glycero-3-phosphoglycerol (n-C16:0) [cytosol]

16. 2-Acyl-sn-glycero-3-phosphoglycerol (n-C16:1) transporter via facilitated diffusion (periplasm)
   2-Acyl-sn-glycero-3-phosphoglycerol (n-C16:1) [periplasm] => 2-Acyl-sn-glycero-3-phosphoglycerol (n-C16:1) [cytosol]

17. 2-Acyl-sn-glycero-3-phosphoglycerol (n-C18:0) transporter via facilitated diffusion (periplasm)
   2-Acyl-sn-glycero-3-phosphoglycerol (n-C18:0) [periplasm] => 2-Acyl-sn-glycero-3-phosphoglycerol (n-C18:0) [cytosol]

18. 2-Acyl-sn-glycero-3-phosphoglycerol (n-C18:1) transporter via facilitated diffusion (periplasm)
   2-Acyl-sn-glycero-3-phosphoglycerol (n-C18:1) [periplasm] => 2-Acyl-sn-glycero-3-phosphoglycerol (n-C18:1) [cytosol]

19. 3,4DHBZ1t LPAREN pp RPAREN
   H+ [periplasm] + 3,4-Dihydroxybenzoate [periplasm] <=> H+ [cytosol] + 3,4-Dihydroxybenzoate [cytosol]
   Genes: WP_083914414.1

20. H+/Isovalerate symport (periplasm)
   H+ [periplasm] + 3-Methylbutanoic acid [periplasm] => H+ [cytosol] + 3-Methylbutanoic acid [cytosol]

21. 4 hydroxyphenylacetate transport in via proton symport periplasm
   H+ [periplasm] + 4-Hydroxyphenylacetate [periplasm] => H+ [cytosol] + 4-Hydroxyphenylacetate [cytosol]
   Genes: WP_040491165.1

22. 4-hydroxy-L-threonine transport
   H+ [periplasm] + 4-Hydroxy-L-threonine [periplasm] <=> 4-Hydroxy-L-threonine [cytosol] + H+ [cytosol]

23. D-alanyl-D-alanine (DalaDala) transport via ABC system (periplasm)
   ATP [cytosol] + H2O [cytosol] + D-Alanyl-D-alanine [periplasm] => ADP [cytosol] + D-Alanyl-D-alanine [cytosol] + H+ [cytosol] + Phosphate [cytosol]
   Genes: WP_040493670.1 and WP_051062254.1 and WP_051062595.1 and WP_051062596.1 and WP_083914736.1

24. L-arabinose transport via proton symport (periplasm)
   L-Arabinose [periplasm] + H+ [periplasm] <=> L-Arabinose [cytosol] + H+ [cytosol]
   Genes: WP_083914573.1

25. L-arginine transport via ABC system (periplasm), EC 3.6.3.21
   ATP [cytosol] + H2O [cytosol] + L-Arginine [periplasm] => ADP [cytosol] + L-Arginine [cytosol] + H+ [cytosol] + Phosphate [cytosol]
   Genes: (WP_040493517.1 and WP_040493519.1) or (WP_051063169.1 and WP_051063170.1 and WP_083915053.1 and WP_083915091.1)

26. Arginine/agmatine antiport (periplasm)
   Agmatine [cytosol] + L-Arginine [periplasm] <=> L-Arginine [cytosol] + Agmatine [periplasm]
   Genes: WP_051063144.1

27. L-aspartate transport via ABC system (periplasm), EC 3.6.3.21
   ATP [cytosol] + H2O [cytosol] + L-Aspartate [periplasm] => ADP [cytosol] + L-Aspartate [cytosol] + H+ [cytosol] + Phosphate [cytosol]
   Genes: WP_051063169.1 and WP_051063170.1 and WP_083915053.1 and WP_083915091.1

28. Calcium transport via ABC system (periplasm), EC 3.6.3.8
   ATP [cytosol] + H2O [cytosol] + Calcium [periplasm] => ADP [cytosol] + Calcium [cytosol] + H+ [cytosol] + Phosphate [cytosol]
   Genes: WP_040494143.1 or WP_051063119.1

29. Catechol transport via diffusion   periplasm
   Catechol [periplasm] <=> Catechol [cytosol]

30. L-Cysteinylglycine (Cys-Gly) transport via ABC system (periplasm)
   ATP [cytosol] + H2O [cytosol] + Cys-Gly [periplasm] => ADP [cytosol] + Cys-Gly [cytosol] + H+ [cytosol] + Phosphate [cytosol]
   Genes: WP_040493670.1 and WP_051062254.1 and WP_051062595.1 and WP_051062596.1 and WP_083914736.1

31. D-alanine transport in via proton symport (periplasm)
   D-Alanine [periplasm] + H+ [periplasm] => D-Alanine [cytosol] + H+ [cytosol]

32. Deoxy D ribose transport via proton symport periplasm
   H+ [periplasm] + Deoxyribose [periplasm] <=> H+ [cytosol] + Deoxyribose [cytosol]

33. 1-deoxy-d-xyluose transport
   H+ [periplasm] + 1-deoxy-D-xylulose [periplasm] => 1-deoxy-D-xylulose [cytosol] + H+ [cytosol]

34. Fatty-acid--CoA ligase (butanoate transport via vectoral Co-A coupling)
   ATP [cytosol] + Coenzyme A [cytosol] + Butyrate (n-C4:0) [periplasm] + H+ [periplasm] => AMP [cytosol] + Butanoyl-CoA [cytosol] + H+ [cytosol] + Diphosphate [cytosol]
   Genes: WP_083915056.1

35. Fatty-acid--CoA ligase (isovalerate transport via vectoral Co-A coupling)
   ATP [cytosol] + Coenzyme A [cytosol] + H+ [periplasm] + 3-Methylbutanoic acid [periplasm] => AMP [cytosol] + H+ [cytosol] + Diphosphate [cytosol] + Isovaleryl-CoA [cytosol]
   Genes: WP_083915056.1

36. Iron (II) transport via ABC system (GTP) (periplasm)
   GTP [cytosol] + H2O [cytosol] + Fe2+ [periplasm] => Fe2+ [cytosol] + GDP [cytosol] + H+ [cytosol] + Phosphate [cytosol]
   Genes: WP_040496565.1

37. Iron (III) transport via ABC system (GTP) (periplasm)
   GTP [cytosol] + H2O [cytosol] + Fe3+ [periplasm] => Fe3+ [cytosol] + GDP [cytosol] + H+ [cytosol] + Phosphate [cytosol]
   Genes: WP_040496565.1

38. Enterochelin transport2 via ABC system periplasm
   ATP [cytosol] + Enterochelin [cytosol] + H2O [cytosol] => ADP [cytosol] + H+ [cytosol] + Phosphate [cytosol] + Enterochelin [periplasm]
   Genes: WP_040491533.1

39. Enterochelin transport (secretion)
   Enterochelin [cytosol] + H+ [periplasm] => H+ [cytosol] + Enterochelin [periplasm]
   Genes: WP_083915063.1

40. Formamide transport
   Formamide [cytosol] <=> Formamide [periplasm]

41. D-fructose transport via PEP:Pyr PTS (periplasm)
   Phosphoenolpyruvate [cytosol] + D-Fructose [periplasm] => D-Fructose 1-phosphate [cytosol] + Pyruvate [cytosol]

42. D-galactose transport in via proton symport (periplasm)
   D-Galactose [periplasm] + H+ [periplasm] => D-Galactose [cytosol] + H+ [cytosol]
   Genes: WP_083914573.1

43. D-glucose transport in via proton symport (periplasm)
   D-Glucose [periplasm] + H+ [periplasm] => D-Glucose [cytosol] + H+ [cytosol]
   Genes: WP_083914573.1

44. L-glutamate transport via ABC system (periplasm), EC 3.6.3.21
   ATP [cytosol] + H2O [cytosol] + L-Glutamate [periplasm] => ADP [cytosol] + L-Glutamate [cytosol] + H+ [cytosol] + Phosphate [cytosol]
   Genes: WP_051063169.1 and WP_051063170.1 and WP_083915053.1 and WP_083915091.1

45. Glycerol transport via channel (periplasm)
   Glycerol [cytosol] <=> Glycerol [periplasm]
   Genes: none (spontaneous)

46. H2O transport via diffusion (periplasm)
   H2O [periplasm] <=> H2O [cytosol]
   Genes: WP_083914457.1 (can also be spontaneous)

47. Hexanoate transport via proton symport, reversible (periplasm)
   H+ [periplasm] + Hexanoate (n-C6:0) [periplasm] <=> H+ [cytosol] + Hexanoate (n-C6:0) [cytosol]

48. ICITt kt
   H+ [periplasm] + Isocitrate [periplasm] <=> H+ [cytosol] + Isocitrate [cytosol]

49. L-isoleucine transport via ABC system (periplasm)
   ATP [cytosol] + H2O [cytosol] + L-Isoleucine [periplasm] => ADP [cytosol] + H+ [cytosol] + L-Isoleucine [cytosol] + Phosphate [cytosol]
   Genes: WP_051063169.1 and WP_051063170.1 and WP_083915053.1 and WP_083915091.1

50. Inosine transport in via proton symport (periplasm)
   H+ [periplasm] + Inosine [periplasm] <=> H+ [cytosol] + Inosine [cytosol]

51. L-leucine transport via ABC system (periplasm)
   ATP [cytosol] + H2O [cytosol] + L-Leucine [periplasm] => ADP [cytosol] + H+ [cytosol] + L-Leucine [cytosol] + Phosphate [cytosol]
   Genes: (WP_051062683.1 and WP_051062962.1 and WP_083914099.1 and WP_083914264.1) or (WP_051063169.1 and WP_051063170.1 and WP_083915053.1 and WP_083915091.1) or (WP_040492910.1 and WP_040492911.1 and WP_040492912.1 and WP_083914534.1 and WP_083914536.1)

52. L-lysine transport via ABC system (periplasm), EC 3.6.3.21
   ATP [cytosol] + H2O [cytosol] + L-Lysine [periplasm] => ADP [cytosol] + H+ [cytosol] + L-Lysine [cytosol] + Phosphate [cytosol]
   Genes: WP_040493517.1 and WP_040493519.1

53. Methanol reversible transport via diffusion (periplasm)
   Methanol [periplasm] <=> Methanol [cytosol]
   Genes: none (spontaneous)

54. Manganese (Mn+2) transport in via proton symport (periplasm)
   H+ [periplasm] + Mn2+ [periplasm] => H+ [cytosol] + Mn2+ [cytosol]
   Genes: WP_040492620.1 and WP_040492621.1 and WP_051062555.1

55. Oxaloacetate transport via proton symport 2 H  periplasm
   2 H+ [periplasm] + Oxaloacetate [periplasm] => 2 H+ [cytosol] + Oxaloacetate [cytosol]
   Genes: WP_083915077.1

56. Phosphatidate transport via ABC system (n-C12:0, periplasm)
   ATP [cytosol] + H2O [cytosol] + 1,2-didodecanoyl-sn-glycerol 3-phosphate [cytosol] => ADP [cytosol] + H+ [cytosol] + Phosphate [cytosol] + 1,2-didodecanoyl-sn-glycerol 3-phosphate [periplasm]
   Genes: WP_040495557.1 or WP_051063352.1

57. Phosphatidate transport via ABC system (n-C14:0, periplasm)
   ATP [cytosol] + H2O [cytosol] + 1,2-ditetradecanoyl-sn-glycerol 3-phosphate [cytosol] => ADP [cytosol] + H+ [cytosol] + Phosphate [cytosol] + 1,2-ditetradecanoyl-sn-glycerol 3-phosphate [periplasm]
   Genes: WP_040495557.1 or WP_051063352.1

58. Phosphatidate transport via ABC system (n-C14:1, periplasm)
   ATP [cytosol] + H2O [cytosol] + 1,2-ditetradec-7-enoyl-sn-glycerol 3-phosphate [cytosol] => ADP [cytosol] + H+ [cytosol] + Phosphate [cytosol] + 1,2-ditetradec-7-enoyl-sn-glycerol 3-phosphate [periplasm]
   Genes: WP_040495557.1 or WP_051063352.1

59. Phosphatidate transport via ABC system (n-C16:0, periplasm)
   ATP [cytosol] + H2O [cytosol] + 1,2-dihexadecanoyl-sn-glycerol 3-phosphate [cytosol] => ADP [cytosol] + H+ [cytosol] + Phosphate [cytosol] + 1,2-dihexadecanoyl-sn-glycerol 3-phosphate [periplasm]
   Genes: WP_040495557.1 or WP_051063352.1

60. Phosphatidylethanolamine transport via ABC system (n-C12:0, periplasm)
   ATP [cytosol] + H2O [cytosol] + Phosphatidylethanolamine (didodecanoyl, n-C12:0) [cytosol] => ADP [cytosol] + H+ [cytosol] + Phosphate [cytosol] + Phosphatidylethanolamine (didodecanoyl, n-C12:0) [periplasm]
   Genes: WP_040495557.1 or WP_051063352.1

61. Phosphatidylethanolamine transport via ABC system (n-C14:0, periplasm)
   ATP [cytosol] + H2O [cytosol] + Phosphatidylethanolamine (ditetradecanoyl, n-C14:0) [cytosol] => ADP [cytosol] + H+ [cytosol] + Phosphate [cytosol] + Phosphatidylethanolamine (ditetradecanoyl, n-C14:0) [periplasm]
   Genes: WP_040495557.1 or WP_051063352.1

62. Phosphatidylethanolamine transport via ABC system (n-C14:1, periplasm)
   ATP [cytosol] + H2O [cytosol] + Phosphatidylethanolamine (ditetradec-7-enoyl, n-C14:1) [cytosol] => ADP [cytosol] + H+ [cytosol] + Phosphate [cytosol] + Phosphatidylethanolamine (ditetradec-7-enoyl, n-C14:1) [periplasm]
   Genes: WP_040495557.1 or WP_051063352.1

63. Phosphatidylethanolamine transport via ABC system (n-C16:0, periplasm)
   ATP [cytosol] + H2O [cytosol] + Phosphatidylethanolamine (dihexadecanoyl, n-C16:0) [cytosol] => ADP [cytosol] + H+ [cytosol] + Phosphate [cytosol] + Phosphatidylethanolamine (dihexadecanoyl, n-C16:0) [periplasm]
   Genes: WP_040495557.1 or WP_051063352.1

64. Phosphatidylethanolamine transport via ABC system (n-C16:1, periplasm)
   ATP [cytosol] + H2O [cytosol] + Phosphatidylethanolamine (dihexadec-9enoyl, n-C16:1) [cytosol] => ADP [cytosol] + H+ [cytosol] + Phosphate [cytosol] + Phosphatidylethanolamine (dihexadec-9enoyl, n-C16:1) [periplasm]
   Genes: WP_040495557.1 or WP_051063352.1

65. Phosphatidylethanolamine transport via ABC system (n-C18:0, periplasm)
   ATP [cytosol] + H2O [cytosol] + Phosphatidylethanolamine (dioctadecanoyl, n-C18:0) [cytosol] => ADP [cytosol] + H+ [cytosol] + Phosphate [cytosol] + Phosphatidylethanolamine (dioctadecanoyl, n-C18:0) [periplasm]
   Genes: WP_040495557.1 or WP_051063352.1

66. Phosphatidylethanolamine transport via ABC system (n-C18:1, periplasm)
   ATP [cytosol] + H2O [cytosol] + Phosphatidylethanolamine (dioctadec-11-enoyl, n-C18:1) [cytosol] => ADP [cytosol] + H+ [cytosol] + Phosphate [cytosol] + Phosphatidylethanolamine (dioctadec-11-enoyl, n-C18:1) [periplasm]
   Genes: WP_040495557.1 or WP_051063352.1

67. Phosphatidylglycerol transport via ABC system (n-C12:0, periplasm)
   ATP [cytosol] + H2O [cytosol] + Phosphatidylglycerol (didodecanoyl, n-C12:0) [cytosol] => ADP [cytosol] + H+ [cytosol] + Phosphate [cytosol] + Phosphatidylglycerol (didodecanoyl, n-C12:0) [periplasm]
   Genes: WP_040495557.1 or WP_051063352.1

68. Phosphatidylglycerol transport via ABC system (n-C14:0, periplasm)
   ATP [cytosol] + H2O [cytosol] + Phosphatidylglycerol (ditetradecanoyl, n-C14:0) [cytosol] => ADP [cytosol] + H+ [cytosol] + Phosphate [cytosol] + Phosphatidylglycerol (ditetradecanoyl, n-C14:0) [periplasm]
   Genes: WP_040495557.1 or WP_051063352.1

69. Phosphatidylglycerol transport via ABC system (n-C14:1, periplasm)
   ATP [cytosol] + H2O [cytosol] + Phosphatidylglycerol (ditetradec-7-enoyl, n-C14:1) [cytosol] => ADP [cytosol] + H+ [cytosol] + Phosphate [cytosol] + Phosphatidylglycerol (ditetradec-7-enoyl, n-C14:1) [periplasm]
   Genes: WP_040495557.1 or WP_051063352.1

70. Phosphatidylglycerol transport via ABC system (n-C16:0, periplasm)
   ATP [cytosol] + H2O [cytosol] + Phosphatidylglycerol (dihexadecanoyl, n-C16:0) [cytosol] => ADP [cytosol] + H+ [cytosol] + Phosphate [cytosol] + Phosphatidylglycerol (dihexadecanoyl, n-C16:0) [periplasm]
   Genes: WP_040495557.1 or WP_051063352.1

71. Phosphatidylglycerol transport via ABC system (n-C16:1, periplasm)
   ATP [cytosol] + H2O [cytosol] + Phosphatidylglycerol (dihexadec-9-enoyl, n-C16:1) [cytosol] => ADP [cytosol] + H+ [cytosol] + Phosphate [cytosol] + Phosphatidylglycerol (dihexadec-9-enoyl, n-C16:1) [periplasm]
   Genes: WP_040495557.1 or WP_051063352.1

72. Phosphatidylglycerol transport via ABC system (n-C18:0, periplasm)
   ATP [cytosol] + H2O [cytosol] + Phosphatidylglycerol (dioctadecanoyl, n-C18:0) [cytosol] => ADP [cytosol] + H+ [cytosol] + Phosphate [cytosol] + Phosphatidylglycerol (dioctadecanoyl, n-C18:0) [periplasm]
   Genes: WP_040495557.1 or WP_051063352.1

73. Phosphatidylglycerol transport via ABC system (n-C18:1, periplasm)
   ATP [cytosol] + H2O [cytosol] + Phosphatidylglycerol (dioctadec-11-enoyl, n-C18:1) [cytosol] => ADP [cytosol] + H+ [cytosol] + Phosphate [cytosol] + Phosphatidylglycerol (dioctadec-11-enoyl, n-C18:1) [periplasm]
   Genes: WP_040495557.1 or WP_051063352.1

74. Phosphatidylglycerophosphate transport via ABC system (n-C12:0, periplasm)
   ATP [cytosol] + H2O [cytosol] + Phosphatidylglycerophosphate (didodecanoyl, n-C12:0) [cytosol] => ADP [cytosol] + H+ [cytosol] + Phosphate [cytosol] + Phosphatidylglycerophosphate (didodecanoyl, n-C12:0) [periplasm]
   Genes: WP_040495557.1 or WP_051063352.1

75. Phosphatidylglycerophosphate transport via ABC system (n-C14:0, periplasm)
   ATP [cytosol] + H2O [cytosol] + Phosphatidylglycerophosphate (ditetradecanoyl, n-C14:0) [cytosol] => ADP [cytosol] + H+ [cytosol] + Phosphate [cytosol] + Phosphatidylglycerophosphate (ditetradecanoyl, n-C14:0) [periplasm]
   Genes: WP_040495557.1 or WP_051063352.1

76. Phosphatidylglycerophosphate transport via ABC system (n-C14:1, periplasm)
   ATP [cytosol] + H2O [cytosol] + Phosphatidylglycerophosphate (ditetradec-7-enoyl, n-C14:1) [cytosol] => ADP [cytosol] + H+ [cytosol] + Phosphate [cytosol] + Phosphatidylglycerophosphate (ditetradec-7-enoyl, n-C14:1) [periplasm]
   Genes: WP_040495557.1 or WP_051063352.1

77. Phosphatidylglycerophosphate transport via ABC system (n-C16:0, periplasm)
   ATP [cytosol] + H2O [cytosol] + Phosphatidylglycerophosphate (dihexadecanoyl, n-C16:0) [cytosol] => ADP [cytosol] + H+ [cytosol] + Phosphate [cytosol] + Phosphatidylglycerophosphate (dihexadecanoyl, n-C16:0) [periplasm]
   Genes: WP_040495557.1 or WP_051063352.1

78. Phosphatidylglycerophosphate transport via ABC system (n-C16:1, periplasm)
   ATP [cytosol] + H2O [cytosol] + Phosphatidylglycerophosphate (dihexadec-9-enoyl, n-C16:1) [cytosol] => ADP [cytosol] + H+ [cytosol] + Phosphate [cytosol] + Phosphatidylglycerophosphate (dihexadec-9-enoyl, n-C16:1) [periplasm]
   Genes: WP_040495557.1 or WP_051063352.1

79. Phosphatidylglycerophosphate transport via ABC system (n-C18:0, periplasm)
   ATP [cytosol] + H2O [cytosol] + Phosphatidylglycerophosphate (dioctadecanoyl, n-C18:0) [cytosol] => ADP [cytosol] + H+ [cytosol] + Phosphate [cytosol] + Phosphatidylglycerophosphate (dioctadecanoyl, n-C18:0) [periplasm]
   Genes: WP_040495557.1 or WP_051063352.1

80. Phosphatidylglycerophosphate transport via ABC system (n-C18:1, periplasm)
   ATP [cytosol] + H2O [cytosol] + Phosphatidylglycerophosphate (dioctadec-11-enoyl, n-C18:1) [cytosol] => ADP [cytosol] + H+ [cytosol] + Phosphate [cytosol] + Phosphatidylglycerophosphate (dioctadec-11-enoyl, n-C18:1) [periplasm]
   Genes: WP_040495557.1 or WP_051063352.1

81. Inorganic diphosphatase (one proton translocation) (periplasm), EC 3.6.1.1
   H2O [cytosol] + Diphosphate [cytosol] => 2 Phosphate [cytosol] + H+ [periplasm]
   Genes: WP_083914232.1

82. L-proline transport via ABC system (periplasm)
   ATP [cytosol] + H2O [cytosol] + L-Proline [periplasm] => ADP [cytosol] + H+ [cytosol] + Phosphate [cytosol] + L-Proline [cytosol]
   Genes: (WP_051063169.1 and WP_051063170.1 and WP_083915053.1 and WP_083915091.1) or (WP_040492910.1 and WP_040492911.1 and WP_040492912.1 and WP_083914534.1 and WP_083914536.1)

83. L-proline reversible transport via proton symport (periplasm)
   H+ [periplasm] + L-Proline [periplasm] <=> H+ [cytosol] + L-Proline [cytosol]

84. L-Prolinylglycine (Pro-Gly) transport via ABC system (periplasm)
   ATP [cytosol] + H2O [cytosol] + L-Prolinylglycine [periplasm] => ADP [cytosol] + H+ [cytosol] + Phosphate [cytosol] + L-Prolinylglycine [cytosol]
   Genes: WP_040493670.1 and WP_051062254.1 and WP_051062595.1 and WP_051062596.1 and WP_083914736.1

85. D-ribose transport via ABC system (periplasm), EC 3.6.3.17
   ATP [cytosol] + H2O [cytosol] + D-Ribose [periplasm] => ADP [cytosol] + H+ [cytosol] + Phosphate [cytosol] + D-Ribose [cytosol]
   Genes: WP_040495964.1 and WP_051062348.1 and WP_051062441.1

86. Salmochelin S4 transport via ABC system periplasm
   ATP [cytosol] + H2O [cytosol] + Salmochelin-S4 [cytosol] => ADP [cytosol] + H+ [cytosol] + Phosphate [cytosol] + Salmochelin-S4 [periplasm]
   Genes: WP_040491533.1

87. D Tartrate facilitated transport periplasm
   D-tartrate [periplasm] <=> D-tartrate [cytosol]

88. UHBZ1t LPAREN pp RPAREN
   H+ [periplasm] + 4-Hydroxybenzoate [periplasm] <=> 4-Hydroxybenzoate [cytosol] + H+ [cytosol]
   Genes: WP_083914414.1

89. Urea transport via facilitate diffusion (periplasm)
   Urea [periplasm] <=> Urea [cytosol]

90. Uridine transport in via proton symport (periplasm)
   H+ [periplasm] + Uridine [periplasm] <=> H+ [cytosol] + Uridine [cytosol]

91. L-valine transport via ABC system (periplasm)
   ATP [cytosol] + H2O [cytosol] + L-Valine [periplasm] => ADP [cytosol] + H+ [cytosol] + Phosphate [cytosol] + L-Valine [cytosol]
   Genes: WP_051063169.1 and WP_051063170.1 and WP_083915053.1 and WP_083915091.1

92. Xanthosine transport via proton symport (periplasm)
   H+ [periplasm] + Xanthosine [periplasm] <=> H+ [cytosol] + Xanthosine [cytosol]

93. L-cysteine uptake via ABC system (periplasm), EC 3.6.3.21
   ATP [cytosol] + H2O [cytosol] + L-Cysteine [periplasm] => ADP [cytosol] + L-Cysteine [cytosol] + H+ [cytosol] + Phosphate [cytosol]
   Genes: WP_051062606.1 and WP_083914500.1 and WP_085946531.1

94. L-cysteine export via facilitated transport
   L-Cysteine [cytosol] => L-Cysteine [periplasm]
   Genes: WP_085946506.1

95. D-arabinose transport via proton symport (periplasm)
   H+ [periplasm] + D Arabinose [periplasm] => H+ [cytosol] + D Arabinose [cytosol]
   Genes: WP_083914573.1

96. D-arabinose transport via proton antiport (periplasm)
   H+ [periplasm] + D Arabinose [cytosol] => H+ [cytosol] + D Arabinose [periplasm]
   Genes: WP_051062441.1

97. Glutathione export via ABC system (cytoplasm to periplasm)
   ATP [cytosol] + Reduced glutathione [cytosol] + H2O [cytosol] => ADP [cytosol] + H+ [cytosol] + Phosphate [cytosol] + Reduced glutathione [periplasm]
   Genes: WP_051062640.1

98. Reduced glutathione via ABC system (periplasm)
   ATP [cytosol] + H2O [cytosol] + Reduced glutathione [periplasm] => ADP [cytosol] + Reduced glutathione [cytosol] + H+ [cytosol] + Phosphate [cytosol]
   Genes: (WP_040492615.1 and WP_040492764.1 and WP_040492766.1 and WP_051062254.1) or (WP_040492764.1 and WP_040492766.1 and WP_051062254.1 and WP_051062596.1)

99. L-threonine efflux transport via proton antiport (periplasm)
   L-Threonine [cytosol] + H+ [periplasm] => H+ [cytosol] + L-Threonine [periplasm]
   Genes: WP_083915077.1

100. L-threonine reversible transport via proton symport (periplasm)
   H+ [periplasm] + L-Threonine [periplasm] <=> H+ [cytosol] + L-Threonine [cytosol]